# Zpz_sc00792.1.g00060.1.sm.mk targets (part 3 of 3)

Organism: Zoysia pacifica
Source: PlantRegMap
Method: promoter motif matches that lie in conserved elements or pass the FunTFBS conservation filter

Targets with a motif in a conserved element, continued:
Zpz_sc01369.1.g00090.1.sm.mk, Zpz_sc01369.1.g00140.1.sm.mkhc, Zpz_sc01369.1.g00170.1.sm.mkhc, Zpz_sc01370.1.g00060.1.sm.mkhc, Zpz_sc01370.1.g00110.1.am.mkhc, Zpz_sc01373.1.g00090.1.sm.mkhc, Zpz_sc01373.1.g00200.1.sm.mkhc, Zpz_sc01373.1.g00210.1.sm.mkhc, Zpz_sc01374.1.g00030.1.sm.mkhc, Zpz_sc01375.1.g00060.1.sm.mkhc, Zpz_sc01377.1.g00100.1.sm.mk, Zpz_sc01379.1.g00080.1.sm.mkhc, Zpz_sc01379.1.g00100.1.am.mk, Zpz_sc01379.1.g00110.1.am.mk, Zpz_sc01384.1.g00080.1.sm.mkhc, Zpz_sc01392.1.g00060.1.sm.mkhc, Zpz_sc01395.1.g00010.1.am.mk, Zpz_sc01396.1.g00070.1.sm.mkhc, Zpz_sc01397.1.g00220.1.sm.mkhc, Zpz_sc01398.1.g00080.1.am.mk, Zpz_sc01401.1.g00020.1.am.mkhc, Zpz_sc01401.1.g00040.1.sm.mkhc, Zpz_sc01403.1.g00080.1.sm.mkhc, Zpz_sc01417.1.g00060.1.am.mk, Zpz_sc01417.1.g00070.1.sm.mkhc,
Zpz_sc01417.1.g00250.1.sm.mk, Zpz_sc01420.1.g00010.1.am.mk, Zpz_sc01420.1.g00040.1.sm.mk, Zpz_sc01421.1.g00040.1.sm.mk, Zpz_sc01422.1.g00180.1.sm.mk, Zpz_sc01422.1.g00190.1.sm.mkhc, Zpz_sc01425.1.g00100.1.sm.mk, Zpz_sc01425.1.g00140.1.sm.mk, Zpz_sc01427.1.g00150.1.sm.mkhc, Zpz_sc01429.1.g00190.1.sm.mkhc, Zpz_sc01430.1.g00090.1.am.mk, Zpz_sc01430.1.g00100.1.sm.mkhc, Zpz_sc01430.1.g00120.1.am.mk, Zpz_sc01431.1.g00120.1.sm.mkhc, Zpz_sc01431.1.g00180.1.am.mk, Zpz_sc01435.1.g00150.1.am.mk, Zpz_sc01439.1.g00150.1.am.mk, Zpz_sc01440.1.g00140.1.sm.mkhc, Zpz_sc01441.1.g00100.1.sm.mk, Zpz_sc01442.1.g00060.1.am.mk, Zpz_sc01442.1.g00070.1.sm.mkhc, Zpz_sc01443.1.g00070.1.am.mk, Zpz_sc01443.1.g00120.1.sm.mk, Zpz_sc01449.1.g00050.1.sm.mk, Zpz_sc01452.1.g00040.1.am.mk,
Zpz_sc01453.1.g00040.1.sm.mkhc, Zpz_sc01453.1.g00070.1.am.mk, Zpz_sc01453.1.g00080.1.am.mk, Zpz_sc01454.1.g00190.1.sm.mk, Zpz_sc01454.1.g00260.1.sm.mk, Zpz_sc01457.1.g00060.1.sm.mkhc, Zpz_sc01463.1.g00160.1.am.mk, Zpz_sc01466.1.g00120.1.sm.mk, Zpz_sc01478.1.g00220.1.am.mk, Zpz_sc01482.1.g00080.1.sm.mkhc, Zpz_sc01483.1.g00090.1.am.mk, Zpz_sc01483.1.g00100.1.sm.mk, Zpz_sc01484.1.g00160.1.am.mk, Zpz_sc01485.1.g00170.1.am.mk, Zpz_sc01486.1.g00010.1.sm.mkhc, Zpz_sc01496.1.g00020.1.am.mk, Zpz_sc01496.1.g00030.1.am.mk, Zpz_sc01496.1.g00080.1.sm.mkhc, Zpz_sc01496.1.g00140.1.sm.mkhc, Zpz_sc01502.1.g00050.1.am.mkhc, Zpz_sc01502.1.g00060.1.sm.mk, Zpz_sc01503.1.g00010.1.am.mk, Zpz_sc01506.1.g00040.1.am.mkhc, Zpz_sc01506.1.g00050.1.sm.mk, Zpz_sc01506.1.g00080.1.sm.mkhc,
Zpz_sc01508.1.g00020.1.es.mkhc, Zpz_sc01510.1.g00100.1.sm.mkhc, Zpz_sc01516.1.g00180.1.am.mk, Zpz_sc01516.1.g00190.1.sm.mk, Zpz_sc01517.1.g00030.1.sm.mkhc, Zpz_sc01521.1.g00070.1.sm.mkhc, Zpz_sc01524.1.g00050.1.am.mk, Zpz_sc01525.1.g00100.1.sm.mkhc, Zpz_sc01525.1.g00160.1.sm.mk, Zpz_sc01525.1.g00170.1.sm.mkhc, Zpz_sc01527.1.g00110.1.sm.mkhc, Zpz_sc01527.1.g00160.1.sm.mkhc, Zpz_sc01529.1.g00010.1.sm.mk, Zpz_sc01531.1.g00030.1.am.mk, Zpz_sc01534.1.g00040.1.am.mk, Zpz_sc01536.1.g00010.1.sm.mk, Zpz_sc01536.1.g00040.1.am.mk, Zpz_sc01536.1.g00120.1.sm.mkhc, Zpz_sc01537.1.g00030.1.sm.mkhc, Zpz_sc01540.1.g00090.1.sm.mkhc, Zpz_sc01544.1.g00010.1.sm.mk, Zpz_sc01546.1.g00040.1.am.mkhc, Zpz_sc01547.1.g00030.1.am.mkhc, Zpz_sc01547.1.g00190.1.am.mk, Zpz_sc01548.1.g00050.1.sm.mkhc,
Zpz_sc01551.1.g00060.1.sm.mk, Zpz_sc01551.1.g00120.1.am.mk, Zpz_sc01551.1.g00130.1.sm.mkhc, Zpz_sc01554.1.g00070.1.am.mkhc, Zpz_sc01555.1.g00070.1.sm.mkhc, Zpz_sc01556.1.g00120.1.sm.mkhc, Zpz_sc01556.1.g00130.1.sm.mkhc, Zpz_sc01556.1.g00180.1.am.mk, Zpz_sc01559.1.g00210.1.sm.mkhc, Zpz_sc01578.1.g00050.1.sm.mk, Zpz_sc01579.1.g00080.1.sm.mkhc, Zpz_sc01579.1.g00090.1.sm.mkhc, Zpz_sc01591.1.g00140.1.sm.mk, Zpz_sc01591.1.g00150.1.sm.mkhc, Zpz_sc01596.1.g00070.1.sm.mkhc, Zpz_sc01608.1.g00070.1.es.mkhc, Zpz_sc01609.1.g00120.1.am.mkhc, Zpz_sc01610.1.g00080.1.am.mk, Zpz_sc01610.1.g00140.1.am.mkhc, Zpz_sc01619.1.g00060.1.sm.mk, Zpz_sc01624.1.g00030.1.es.mkhc, Zpz_sc01627.1.g00010.1.am.mk, Zpz_sc01630.1.g00090.1.sm.mkhc, Zpz_sc01633.1.g00180.1.sm.mkhc, Zpz_sc01635.1.g00030.1.sm.mk,
Zpz_sc01635.1.g00050.1.sm.mk, Zpz_sc01638.1.g00080.1.sm.mkhc, Zpz_sc01643.1.g00080.1.sm.mkhc, Zpz_sc01647.1.g00190.1.sm.mkhc, Zpz_sc01656.1.g00040.1.sm.mkhc, Zpz_sc01657.1.g00100.1.sm.mk, Zpz_sc01657.1.g00190.1.am.mk, Zpz_sc01662.1.g00140.1.am.mk, Zpz_sc01662.1.g00150.1.sm.mkhc, Zpz_sc01662.1.g00210.1.am.mk, Zpz_sc01668.1.g00010.1.am.mk, Zpz_sc01668.1.g00210.1.am.mk, Zpz_sc01671.1.g00100.1.sm.mkhc, Zpz_sc01675.1.g00010.1.am.mk, Zpz_sc01676.1.g00100.1.sm.mkhc, Zpz_sc01680.1.g00190.1.am.mk, Zpz_sc01686.1.g00030.1.am.mkhc, Zpz_sc01687.1.g00150.1.sm.mkhc, Zpz_sc01694.1.g00020.1.sm.mkhc, Zpz_sc01697.1.g00070.1.am.mkhc, Zpz_sc01701.1.g00060.1.sm.mkhc, Zpz_sc01705.1.g00050.1.sm.mk, Zpz_sc01708.1.g00070.1.sm.mkhc, Zpz_sc01709.1.g00040.1.am.mk, Zpz_sc01711.1.g00070.1.sm.mk,
Zpz_sc01712.1.g00080.1.sm.mkhc, Zpz_sc01713.1.g00020.1.am.mkhc, Zpz_sc01713.1.g00090.1.am.mk, Zpz_sc01713.1.g00100.1.am.mk, Zpz_sc01713.1.g00110.1.am.mk, Zpz_sc01717.1.g00060.1.am.mk, Zpz_sc01717.1.g00080.1.sm.mkhc, Zpz_sc01720.1.g00020.1.am.mkhc, Zpz_sc01721.1.g00070.1.am.mk, Zpz_sc01722.1.g00010.1.am.mkhc, Zpz_sc01722.1.g00040.1.sm.mkhc, Zpz_sc01727.1.g00060.1.am.mk, Zpz_sc01727.1.g00080.1.sm.mk, Zpz_sc01727.1.g00090.1.am.mk, Zpz_sc01727.1.g00160.1.sm.mkhc, Zpz_sc01729.1.g00040.1.sm.mkhc, Zpz_sc01729.1.g00150.1.sm.mkhc, Zpz_sc01730.1.g00030.1.am.mk, Zpz_sc01732.1.g00070.1.am.mk, Zpz_sc01733.1.g00040.1.sm.mk, Zpz_sc01733.1.g00120.1.sm.mkhc, Zpz_sc01740.1.g00040.1.sm.mk, Zpz_sc01740.1.g00110.1.sm.mk, Zpz_sc01742.1.g00050.1.sm.mk, Zpz_sc01744.1.g00040.1.sm.mkhc,
Zpz_sc01746.1.g00060.1.am.mk, Zpz_sc01746.1.g00080.1.sm.mk, Zpz_sc01751.1.g00010.1.sm.mkhc, Zpz_sc01753.1.g00050.1.sm.mkhc, Zpz_sc01762.1.g00080.1.sm.mkhc, Zpz_sc01766.1.g00050.1.am.mk, Zpz_sc01770.1.g00070.1.am.mk, Zpz_sc01770.1.g00100.1.sm.mk, Zpz_sc01770.1.g00110.1.sm.mkhc, Zpz_sc01770.1.g00130.1.sm.mkhc, Zpz_sc01771.1.g00050.1.sm.mkhc, Zpz_sc01773.1.g00100.1.sm.mk, Zpz_sc01773.1.g00110.1.sm.mk, Zpz_sc01783.1.g00080.1.sm.mkhc, Zpz_sc01785.1.g00120.1.sm.mkhc, Zpz_sc01785.1.g00130.1.sm.mkhc, Zpz_sc01789.1.g00060.1.sm.mkhc, Zpz_sc01789.1.g00100.1.sm.mkhc, Zpz_sc01790.1.g00030.1.am.mk, Zpz_sc01790.1.g00040.1.am.mk, Zpz_sc01790.1.g00060.1.am.mk, Zpz_sc01802.1.g00070.1.am.mkhc, Zpz_sc01803.1.g00110.1.sm.mkhc, Zpz_sc01809.1.g00120.1.sm.mkhc, Zpz_sc01812.1.g00060.1.am.mkhc,
Zpz_sc01815.1.g00190.1.am.mk, Zpz_sc01822.1.g00080.1.sm.mkhc, Zpz_sc01826.1.g00060.1.sm.mkhc, Zpz_sc01827.1.g00130.1.sm.mk, Zpz_sc01828.1.g00080.1.am.mk, Zpz_sc01840.1.g00040.1.sm.mkhc, Zpz_sc01846.1.g00030.1.am.mk, Zpz_sc01852.1.g00060.1.sm.mk, Zpz_sc01852.1.g00070.1.am.mk, Zpz_sc01852.1.g00080.1.sm.mkhc, Zpz_sc01862.1.g00030.1.sm.mk, Zpz_sc01862.1.g00070.1.sm.mkhc, Zpz_sc01866.1.g00130.1.sm.mkhc, Zpz_sc01871.1.g00060.1.am.mk, Zpz_sc01871.1.g00070.1.sm.mkhc, Zpz_sc01871.1.g00110.1.sm.mkhc, Zpz_sc01871.1.g00120.1.sm.mkhc, Zpz_sc01871.1.g00140.1.am.mk, Zpz_sc01871.1.g00160.1.sm.mkhc, Zpz_sc01879.1.g00190.1.sm.mkhc, Zpz_sc01880.1.g00090.1.sm.mk, Zpz_sc01882.1.g00050.1.am.mkhc, Zpz_sc01882.1.g00080.1.sm.mkhc, Zpz_sc01882.1.g00090.1.am.mkhc, Zpz_sc01882.1.g00100.1.sm.mkhc,
Zpz_sc01885.1.g00030.1.sm.mkhc, Zpz_sc01885.1.g00040.1.sm.mkhc, Zpz_sc01892.1.g00030.1.sm.mk, Zpz_sc01894.1.g00030.1.sm.mk, Zpz_sc01897.1.g00050.1.sm.mk, Zpz_sc01900.1.g00130.1.sm.mk, Zpz_sc01901.1.g00090.1.am.mk, Zpz_sc01901.1.g00110.1.sm.mkhc, Zpz_sc01913.1.g00110.1.sm.mkhc, Zpz_sc01913.1.g00120.1.am.mk, Zpz_sc01919.1.g00090.1.am.mk, Zpz_sc01919.1.g00180.1.sm.mk, Zpz_sc01921.1.g00080.1.sm.mkhc, Zpz_sc01922.1.g00020.1.sm.mk, Zpz_sc01926.1.g00070.1.am.mk, Zpz_sc01935.1.g00020.1.am.mk, Zpz_sc01944.1.g00030.1.sm.mkhc, Zpz_sc01948.1.g00090.1.am.mk, Zpz_sc01963.1.g00150.1.sm.mkhc, Zpz_sc01963.1.g00160.1.sm.mkhc, Zpz_sc01972.1.g00090.1.am.mk, Zpz_sc01975.1.g00080.1.sm.mk, Zpz_sc01978.1.g00020.1.sm.mkhc, Zpz_sc01979.1.g00070.1.am.mk, Zpz_sc01982.1.g00100.1.am.mk,
Zpz_sc01987.1.g00080.1.sm.mk, Zpz_sc01987.1.g00100.1.sm.mk, Zpz_sc01988.1.g00050.1.sm.mkhc, Zpz_sc01990.1.g00020.1.am.mk, Zpz_sc01991.1.g00010.1.sm.mkhc, Zpz_sc01996.1.g00140.1.am.mk, Zpz_sc01999.1.g00070.1.sm.mkhc, Zpz_sc02009.1.g00140.1.sm.mk, Zpz_sc02010.1.g00050.1.sm.mkhc, Zpz_sc02012.1.g00010.1.sm.mk, Zpz_sc02012.1.g00110.1.sm.mkhc, Zpz_sc02013.1.g00070.1.am.mk, Zpz_sc02013.1.g00080.1.sm.mk, Zpz_sc02013.1.g00190.1.sm.mkhc, Zpz_sc02026.1.g00070.1.am.mkhc, Zpz_sc02026.1.g00130.1.sm.mkhc, Zpz_sc02033.1.g00040.1.am.mkhc, Zpz_sc02035.1.g00060.1.sm.mkhc, Zpz_sc02037.1.g00010.1.sm.mk, Zpz_sc02037.1.g00090.1.sm.mk, Zpz_sc02042.1.g00070.1.sm.mk, Zpz_sc02044.1.g00110.1.sm.mk, Zpz_sc02045.1.g00120.1.sm.mk, Zpz_sc02047.1.g00050.1.am.mkhc, Zpz_sc02051.1.g00020.1.am.mkhc,
Zpz_sc02054.1.g00100.1.sm.mk, Zpz_sc02065.1.g00010.1.am.mk, Zpz_sc02066.1.g00060.1.sm.mk, Zpz_sc02066.1.g00070.1.sm.mkhc, Zpz_sc02067.1.g00080.1.sm.mkhc, Zpz_sc02069.1.g00140.1.am.mkhc, Zpz_sc02070.1.g00070.1.sm.mkhc, Zpz_sc02072.1.g00100.1.sm.mkhc, Zpz_sc02073.1.g00080.1.sm.mkhc, Zpz_sc02075.1.g00170.1.sm.mkhc, Zpz_sc02075.1.g00180.1.sm.mk, Zpz_sc02089.1.g00080.1.sm.mkhc, Zpz_sc02095.1.g00020.1.am.mk, Zpz_sc02095.1.g00140.1.sm.mkhc, Zpz_sc02098.1.g00050.1.am.mkhc, Zpz_sc02102.1.g00060.1.sm.mkhc, Zpz_sc02102.1.g00070.1.sm.mkhc, Zpz_sc02108.1.g00030.1.am.mk, Zpz_sc02111.1.g00100.1.am.mk, Zpz_sc02116.1.g00080.1.sm.mkhc, Zpz_sc02117.1.g00170.1.am.mk, Zpz_sc02118.1.g00020.1.am.mkhc, Zpz_sc02118.1.g00160.1.am.mk, Zpz_sc02118.1.g00180.1.am.mk, Zpz_sc02125.1.g00010.1.sm.mk,
Zpz_sc02125.1.g00020.1.am.mk, Zpz_sc02131.1.g00100.1.sm.mk, Zpz_sc02133.1.g00130.1.sm.mk, Zpz_sc02138.1.g00050.1.am.mk, Zpz_sc02139.1.g00010.1.am.mk, Zpz_sc02153.1.g00140.1.sm.mkhc, Zpz_sc02153.1.g00150.1.am.mk, Zpz_sc02156.1.g00010.1.sm.mkhc, Zpz_sc02157.1.g00040.1.sm.mkhc, Zpz_sc02157.1.g00060.1.sm.mkhc, Zpz_sc02159.1.g00010.1.am.mk, Zpz_sc02159.1.g00050.1.sm.mkhc, Zpz_sc02159.1.g00140.1.am.mk, Zpz_sc02161.1.g00020.1.am.mk, Zpz_sc02162.1.g00040.1.sm.mkhc, Zpz_sc02171.1.g00070.1.sm.mk, Zpz_sc02171.1.g00080.1.sm.mk, Zpz_sc02171.1.g00090.1.sm.mk, Zpz_sc02182.1.g00010.1.sm.mkhc, Zpz_sc02182.1.g00090.1.sm.mkhc, Zpz_sc02182.1.g00100.1.sm.mkhc, Zpz_sc02186.1.g00040.1.sm.mkhc, Zpz_sc02191.1.g00120.1.am.mkhc, Zpz_sc02197.1.g00010.1.am.mk, Zpz_sc02197.1.g00020.1.am.mk,
Zpz_sc02198.1.g00020.1.sm.mk, Zpz_sc02201.1.g00050.1.sm.mk, Zpz_sc02206.1.g00080.1.am.mk, Zpz_sc02207.1.g00040.1.sm.mkhc, Zpz_sc02210.1.g00090.1.sm.mkhc, Zpz_sc02213.1.g00040.1.sm.mk, Zpz_sc02218.1.g00080.1.am.mkhc, Zpz_sc02219.1.g00030.1.sm.mkhc, Zpz_sc02219.1.g00040.1.sm.mkhc, Zpz_sc02228.1.g00090.1.am.mk, Zpz_sc02237.1.g00040.1.sm.mkhc, Zpz_sc02239.1.g00060.1.am.mkhc, Zpz_sc02240.1.g00060.1.am.mkhc, Zpz_sc02240.1.g00070.1.sm.mk, Zpz_sc02250.1.g00010.1.sm.mkhc, Zpz_sc02250.1.g00030.1.sm.mkhc, Zpz_sc02256.1.g00030.1.sm.mkhc, Zpz_sc02256.1.g00140.1.sm.mkhc, Zpz_sc02258.1.g00010.1.am.mk, Zpz_sc02258.1.g00080.1.sm.mkhc, Zpz_sc02258.1.g00090.1.am.mk, Zpz_sc02265.1.g00050.1.am.mk, Zpz_sc02275.1.g00120.1.sm.mk, Zpz_sc02276.1.g00040.1.sm.mk, Zpz_sc02278.1.g00030.1.am.mkhc,
Zpz_sc02278.1.g00040.1.sm.mkhc, Zpz_sc02284.1.g00010.1.sm.mkhc, Zpz_sc02285.1.g00020.1.sm.mkhc, Zpz_sc02291.1.g00100.1.sm.mkhc, Zpz_sc02302.1.g00040.1.am.mk, Zpz_sc02302.1.g00050.1.am.mk, Zpz_sc02304.1.g00050.1.sm.mk, Zpz_sc02306.1.g00080.1.sm.mkhc, Zpz_sc02310.1.g00040.1.sm.mk, Zpz_sc02323.1.g00030.1.am.mk, Zpz_sc02324.1.g00040.1.sm.mk, Zpz_sc02324.1.g00050.1.am.mk, Zpz_sc02331.1.g00010.1.am.mk, Zpz_sc02334.1.g00020.1.sm.mkhc, Zpz_sc02344.1.g00080.1.sm.mkhc, Zpz_sc02349.1.g00140.1.sm.mk, Zpz_sc02356.1.g00020.1.am.mk, Zpz_sc02361.1.g00050.1.sm.mk, Zpz_sc02361.1.g00060.1.am.mkhc, Zpz_sc02361.1.g00080.1.sm.mk, Zpz_sc02364.1.g00010.1.sm.mkhc, Zpz_sc02364.1.g00080.1.am.mk, Zpz_sc02366.1.g00110.1.sm.mkhc, Zpz_sc02369.1.g00050.1.am.mkhc, Zpz_sc02372.1.g00080.1.sm.mk,
Zpz_sc02373.1.g00030.1.sm.mkhc, Zpz_sc02375.1.g00040.1.sm.mkhc, Zpz_sc02377.1.g00080.1.am.mk, Zpz_sc02378.1.g00040.1.am.mk, Zpz_sc02378.1.g00050.1.am.mk, Zpz_sc02386.1.g00010.1.sm.mkhc, Zpz_sc02386.1.g00020.1.sm.mkhc, Zpz_sc02391.1.g00100.1.sm.mkhc, Zpz_sc02391.1.g00110.1.sm.mk, Zpz_sc02395.1.g00060.1.am.mk, Zpz_sc02398.1.g00010.1.am.mk, Zpz_sc02400.1.g00080.1.sm.mk, Zpz_sc02400.1.g00090.1.sm.mk, Zpz_sc02409.1.g00060.1.am.mk, Zpz_sc02410.1.g00080.1.sm.mkhc, Zpz_sc02414.1.g00150.1.sm.mkhc, Zpz_sc02419.1.g00080.1.am.mkhc, Zpz_sc02421.1.g00040.1.sm.mk, Zpz_sc02421.1.g00100.1.am.mk, Zpz_sc02421.1.g00110.1.am.mk, Zpz_sc02430.1.g00020.1.sm.mkhc, Zpz_sc02434.1.g00030.1.am.mk, Zpz_sc02440.1.g00010.1.sm.mk, Zpz_sc02442.1.g00150.1.am.mk, Zpz_sc02446.1.g00080.1.sm.mkhc,
Zpz_sc02446.1.g00110.1.am.mk, Zpz_sc02447.1.g00100.1.sm.mk, Zpz_sc02452.1.g00020.1.sm.mkhc, Zpz_sc02454.1.g00100.1.am.mk, Zpz_sc02458.1.g00040.1.sm.mkhc, Zpz_sc02458.1.g00070.1.sm.mk, Zpz_sc02458.1.g00090.1.am.mkhc, Zpz_sc02463.1.g00080.1.am.mk, Zpz_sc02470.1.g00060.1.am.mkhc, Zpz_sc02471.1.g00020.1.es.mkhc, Zpz_sc02473.1.g00050.1.am.mk, Zpz_sc02477.1.g00090.1.am.mk, Zpz_sc02493.1.g00120.1.sm.mkhc, Zpz_sc02495.1.g00070.1.sm.mk, Zpz_sc02496.1.g00040.1.sm.mkhc, Zpz_sc02498.1.g00140.1.am.mk, Zpz_sc02506.1.g00050.1.sm.mkhc, Zpz_sc02508.1.g00080.1.sm.mk, Zpz_sc02528.1.g00100.1.sm.mkhc, Zpz_sc02547.1.g00020.1.sm.mkhc, Zpz_sc02550.1.g00010.1.sm.mkhc, Zpz_sc02550.1.g00020.1.sm.mkhc, Zpz_sc02550.1.g00030.1.am.mk, Zpz_sc02559.1.g00020.1.sm.mk, Zpz_sc02560.1.g00040.1.sm.mkhc,
Zpz_sc02563.1.g00030.1.sm.mk, Zpz_sc02567.1.g00030.1.sm.mkhc, Zpz_sc02572.1.g00060.1.sm.mkhc, Zpz_sc02584.1.g00070.1.sm.mkhc, Zpz_sc02587.1.g00090.1.sm.mk, Zpz_sc02598.1.g00060.1.sm.mkhc, Zpz_sc02606.1.g00070.1.sm.mkhc, Zpz_sc02610.1.g00110.1.sm.mkhc, Zpz_sc02611.1.g00100.1.am.mk, Zpz_sc02612.1.g00090.1.am.mk, Zpz_sc02629.1.g00070.1.sm.mkhc, Zpz_sc02633.1.g00040.1.sm.mkhc, Zpz_sc02633.1.g00050.1.sm.mk, Zpz_sc02634.1.g00010.1.sm.mk, Zpz_sc02646.1.g00020.1.am.mk, Zpz_sc02646.1.g00030.1.am.mk, Zpz_sc02664.1.g00020.1.sm.mk, Zpz_sc02670.1.g00040.1.sm.mkhc, Zpz_sc02676.1.g00060.1.am.mkhc, Zpz_sc02676.1.g00070.1.sm.mk, Zpz_sc02678.1.g00010.1.sm.mkhc, Zpz_sc02679.1.g00060.1.am.mk, Zpz_sc02688.1.g00060.1.am.mk, Zpz_sc02688.1.g00070.1.sm.mkhc, Zpz_sc02704.1.g00020.1.am.mkhc,
Zpz_sc02706.1.g00030.1.am.mk, Zpz_sc02706.1.g00040.1.sm.mkhc, Zpz_sc02709.1.g00030.1.sm.mkhc, Zpz_sc02716.1.g00100.1.am.mk, Zpz_sc02717.1.g00030.1.sm.mkhc, Zpz_sc02720.1.g00080.1.am.mk, Zpz_sc02720.1.g00090.1.am.mk, Zpz_sc02722.1.g00030.1.am.mkhc, Zpz_sc02732.1.g00080.1.sm.mk, Zpz_sc02741.1.g00010.1.am.mk, Zpz_sc02741.1.g00030.1.am.mk, Zpz_sc02741.1.g00060.1.sm.mkhc, Zpz_sc02747.1.g00060.1.am.mk, Zpz_sc02752.1.g00060.1.sm.mkhc, Zpz_sc02763.1.g00030.1.sm.mkhc, Zpz_sc02770.1.g00020.1.am.mk, Zpz_sc02770.1.g00030.1.am.mk, Zpz_sc02772.1.g00030.1.sm.mkhc, Zpz_sc02775.1.g00040.1.sm.mk, Zpz_sc02775.1.g00050.1.am.mk, Zpz_sc02777.1.g00030.1.am.mk, Zpz_sc02785.1.g00030.1.am.mk, Zpz_sc02788.1.g00050.1.sm.mkhc, Zpz_sc02791.1.g00010.1.am.mk, Zpz_sc02791.1.g00020.1.sm.mk,
Zpz_sc02794.1.g00070.1.am.mk, Zpz_sc02796.1.g00120.1.sm.mk, Zpz_sc02802.1.g00010.1.sm.mk, Zpz_sc02813.1.g00030.1.sm.mk, Zpz_sc02813.1.g00080.1.sm.mkhc, Zpz_sc02816.1.g00040.1.sm.mkhc, Zpz_sc02816.1.g00060.1.am.mk, Zpz_sc02837.1.g00040.1.sm.mkhc, Zpz_sc02837.1.g00070.1.sm.mkhc, Zpz_sc02839.1.g00080.1.sm.mkhc, Zpz_sc02840.1.g00030.1.am.mk, Zpz_sc02862.1.g00020.1.sm.mk, Zpz_sc02874.1.g00060.1.sm.mkhc, Zpz_sc02876.1.g00040.1.sm.mkhc, Zpz_sc02887.1.g00050.1.am.mk, Zpz_sc02891.1.g00030.1.sm.mkhc, Zpz_sc02895.1.g00070.1.sm.mk, Zpz_sc02904.1.g00060.1.es.mkhc, Zpz_sc02913.1.g00060.1.am.mk, Zpz_sc02916.1.g00020.1.am.mk, Zpz_sc02920.1.g00060.1.sm.mkhc, Zpz_sc02922.1.g00040.1.sm.mk, Zpz_sc02932.1.g00050.1.sm.mkhc, Zpz_sc02953.1.g00010.1.am.mk, Zpz_sc02953.1.g00020.1.es.mkhc,
Zpz_sc02958.1.g00010.1.sm.mkhc, Zpz_sc02964.1.g00100.1.sm.mkhc, Zpz_sc02964.1.g00110.1.sm.mk, Zpz_sc02967.1.g00040.1.sm.mk, Zpz_sc02967.1.g00060.1.am.mk, Zpz_sc02967.1.g00070.1.am.mk, Zpz_sc02977.1.g00040.1.sm.mkhc, Zpz_sc02982.1.g00020.1.sm.mkhc, Zpz_sc02997.1.g00040.1.sm.mkhc, Zpz_sc02998.1.g00030.1.am.mk, Zpz_sc02998.1.g00040.1.am.mk, Zpz_sc03010.1.g00040.1.sm.mkhc, Zpz_sc03016.1.g00040.1.am.mk, Zpz_sc03024.1.g00100.1.sm.mk, Zpz_sc03032.1.g00060.1.am.mk, Zpz_sc03032.1.g00070.1.sm.mk, Zpz_sc03037.1.g00010.1.sm.mkhc, Zpz_sc03054.1.g00040.1.sm.mkhc, Zpz_sc03056.1.g00070.1.am.mk, Zpz_sc03056.1.g00080.1.sm.mk, Zpz_sc03059.1.g00050.1.sm.mkhc, Zpz_sc03059.1.g00060.1.am.mk, Zpz_sc03060.1.g00070.1.sm.mkhc, Zpz_sc03060.1.g00090.1.am.mk, Zpz_sc03062.1.g00030.1.sm.mk,
Zpz_sc03062.1.g00040.1.sm.mkhc, Zpz_sc03075.1.g00040.1.sm.mk, Zpz_sc03084.1.g00010.1.sm.mk, Zpz_sc03084.1.g00020.1.sm.mkhc, Zpz_sc03085.1.g00100.1.am.mk, Zpz_sc03089.1.g00030.1.am.mk, Zpz_sc03089.1.g00050.1.sm.mkhc, Zpz_sc03102.1.g00030.1.am.mkhc, Zpz_sc03108.1.g00030.1.am.mkhc, Zpz_sc03117.1.g00060.1.sm.mk, Zpz_sc03118.1.g00010.1.am.mk, Zpz_sc03118.1.g00050.1.sm.mk, Zpz_sc03136.1.g00050.1.sm.mkhc, Zpz_sc03152.1.g00010.1.am.mk, Zpz_sc03187.1.g00010.1.sm.mkhc, Zpz_sc03199.1.g00090.1.sm.mk, Zpz_sc03199.1.g00100.1.sm.mkhc, Zpz_sc03202.1.g00050.1.sm.mk, Zpz_sc03202.1.g00060.1.sm.mkhc, Zpz_sc03204.1.g00060.1.am.mk, Zpz_sc03209.1.g00030.1.am.mk, Zpz_sc03217.1.g00010.1.am.mk, Zpz_sc03221.1.g00060.1.am.mk, Zpz_sc03231.1.g00030.1.sm.mk, Zpz_sc03231.1.g00040.1.sm.mkhc,
Zpz_sc03242.1.g00030.1.am.mk, Zpz_sc03246.1.g00050.1.am.mk, Zpz_sc03246.1.g00060.1.am.mk, Zpz_sc03250.1.g00020.1.am.mk, Zpz_sc03254.1.g00060.1.sm.mkhc, Zpz_sc03255.1.g00010.1.am.mk, Zpz_sc03255.1.g00020.1.am.mk, Zpz_sc03258.1.g00080.1.sm.mk, Zpz_sc03260.1.g00020.1.am.mk, Zpz_sc03260.1.g00030.1.am.mkhc, Zpz_sc03269.1.g00040.1.am.mk, Zpz_sc03269.1.g00060.1.sm.mk, Zpz_sc03273.1.g00040.1.am.mk, Zpz_sc03273.1.g00050.1.sm.mkhc, Zpz_sc03278.1.g00060.1.sm.mk, Zpz_sc03281.1.g00070.1.am.mk, Zpz_sc03305.1.g00060.1.am.mk, Zpz_sc03312.1.g00020.1.am.mk, Zpz_sc03315.1.g00020.1.sm.mkhc, Zpz_sc03344.1.g00040.1.sm.mk, Zpz_sc03355.1.g00010.1.am.mk, Zpz_sc03373.1.g00070.1.sm.mk, Zpz_sc03383.1.g00040.1.am.mkhc, Zpz_sc03394.1.g00050.1.sm.mk, Zpz_sc03399.1.g00020.1.sm.mk,
Zpz_sc03399.1.g00030.1.sm.mk, Zpz_sc03399.1.g00040.1.sm.mk, Zpz_sc03404.1.g00020.1.am.mk, Zpz_sc03408.1.g00050.1.am.mk, Zpz_sc03408.1.g00060.1.sm.mk, Zpz_sc03448.1.g00020.1.sm.mkhc, Zpz_sc03448.1.g00070.1.sm.mkhc, Zpz_sc03448.1.g00090.1.sm.mk, Zpz_sc03449.1.g00020.1.am.mkhc, Zpz_sc03449.1.g00060.1.am.mk, Zpz_sc03455.1.g00080.1.am.mk, Zpz_sc03475.1.g00060.1.am.mkhc, Zpz_sc03477.1.g00060.1.sm.mk, Zpz_sc03480.1.g00010.1.am.mk, Zpz_sc03480.1.g00020.1.sm.mk, Zpz_sc03480.1.g00060.1.sm.mkhc, Zpz_sc03491.1.g00040.1.am.mk, Zpz_sc03492.1.g00020.1.sm.mkhc, Zpz_sc03512.1.g00020.1.sm.mk, Zpz_sc03534.1.g00060.1.sm.mk, Zpz_sc03534.1.g00090.1.sm.mkhc, Zpz_sc03538.1.g00030.1.sm.mk, Zpz_sc03538.1.g00040.1.sm.mk, Zpz_sc03540.1.g00050.1.am.mk, Zpz_sc03570.1.g00010.1.sm.mkhc,
Zpz_sc03580.1.g00040.1.sm.mk, Zpz_sc03583.1.g00050.1.am.mk, Zpz_sc03583.1.g00060.1.am.mk, Zpz_sc03589.1.g00010.1.sm.mk, Zpz_sc03594.1.g00010.1.am.mk, Zpz_sc03594.1.g00030.1.am.mk, Zpz_sc03605.1.g00050.1.am.mk, Zpz_sc03615.1.g00010.1.am.mk, Zpz_sc03621.1.g00050.1.sm.mk, Zpz_sc03627.1.g00010.1.am.mk, Zpz_sc03627.1.g00020.1.sm.mkhc, Zpz_sc03627.1.g00030.1.am.mkhc, Zpz_sc03628.1.g00020.1.sm.mkhc, Zpz_sc03628.1.g00030.1.am.mkhc, Zpz_sc03655.1.g00020.1.sm.mkhc, Zpz_sc03660.1.g00030.1.sm.mk, Zpz_sc03668.1.g00080.1.am.mk, Zpz_sc03669.1.g00030.1.am.mkhc, Zpz_sc03675.1.g00040.1.sm.mk, Zpz_sc03678.1.g00050.1.sm.mkhc, Zpz_sc03698.1.g00010.1.sm.mkhc, Zpz_sc03700.1.g00030.1.am.mk, Zpz_sc03711.1.g00060.1.sm.mk, Zpz_sc03722.1.g00030.1.am.mk, Zpz_sc03727.1.g00010.1.sm.mkhc,
Zpz_sc03745.1.g00010.1.am.mkhc, Zpz_sc03745.1.g00040.1.am.mk, Zpz_sc03786.1.g00030.1.am.mk, Zpz_sc03786.1.g00040.1.sm.mk, Zpz_sc03789.1.g00030.1.sm.mkhc, Zpz_sc03794.1.g00010.1.sm.mkhc, Zpz_sc03810.1.g00010.1.sm.mk, Zpz_sc03819.1.g00030.1.sm.mk, Zpz_sc03823.1.g00020.1.sm.mkhc, Zpz_sc03824.1.g00050.1.am.mk, Zpz_sc03824.1.g00060.1.am.mkhc, Zpz_sc03839.1.g00030.1.am.mk, Zpz_sc03840.1.g00010.1.am.mk, Zpz_sc03852.1.g00050.1.am.mk, Zpz_sc03868.1.g00030.1.am.mkhc, Zpz_sc03872.1.g00030.1.sm.mk, Zpz_sc03881.1.g00050.1.sm.mkhc, Zpz_sc03882.1.g00060.1.sm.mk, Zpz_sc03890.1.g00030.1.am.mk, Zpz_sc03894.1.g00020.1.am.mkhc, Zpz_sc03894.1.g00030.1.am.mk, Zpz_sc03910.1.g00010.1.am.mk, Zpz_sc03919.1.g00010.1.am.mk, Zpz_sc03942.1.g00030.1.am.mkhc, Zpz_sc03944.1.g00070.1.sm.mkhc,
Zpz_sc03955.1.g00010.1.am.mk, Zpz_sc03960.1.g00010.1.sm.mkhc, Zpz_sc03981.1.g00050.1.am.mk, Zpz_sc03981.1.g00060.1.sm.mk, Zpz_sc03987.1.g00050.1.am.mkhc, Zpz_sc03995.1.g00020.1.am.mk, Zpz_sc04008.1.g00060.1.sm.mkhc, Zpz_sc04017.1.g00040.1.am.mk, Zpz_sc04043.1.g00060.1.am.mk, Zpz_sc04062.1.g00010.1.sm.mkhc, Zpz_sc04069.1.g00050.1.sm.mkhc, Zpz_sc04099.1.g00020.1.am.mk, Zpz_sc04119.1.g00010.1.sm.mkhc, Zpz_sc04136.1.g00050.1.am.mk, Zpz_sc04136.1.g00060.1.sm.mk, Zpz_sc04158.1.g00030.1.am.mk, Zpz_sc04176.1.g00010.1.am.mk, Zpz_sc04176.1.g00020.1.am.mk, Zpz_sc04193.1.g00010.1.am.mk, Zpz_sc04193.1.g00020.1.am.mk, Zpz_sc04202.1.g00030.1.am.mk, Zpz_sc04202.1.g00040.1.am.mk, Zpz_sc04205.1.g00020.1.sm.mkhc, Zpz_sc04215.1.g00040.1.am.mk, Zpz_sc04215.1.g00050.1.am.mk,
Zpz_sc04221.1.g00020.1.sm.mkhc, Zpz_sc04223.1.g00050.1.sm.mk, Zpz_sc04224.1.g00070.1.es.mkhc, Zpz_sc04251.1.g00010.1.sm.mk, Zpz_sc04260.1.g00010.1.sm.mk, Zpz_sc04299.1.g00010.1.am.mk, Zpz_sc04299.1.g00040.1.sm.mkhc, Zpz_sc04305.1.g00020.1.sm.mk, Zpz_sc04330.1.g00030.1.sm.mkhc, Zpz_sc04330.1.g00040.1.am.mk, Zpz_sc04341.1.g00010.1.am.mk, Zpz_sc04346.1.g00020.1.am.mk, Zpz_sc04352.1.g00010.1.sm.mkhc, Zpz_sc04373.1.g00010.1.sm.mkhc, Zpz_sc04388.1.g00020.1.sm.mk, Zpz_sc04388.1.g00030.1.sm.mk, Zpz_sc04399.1.g00020.1.sm.mkhc, Zpz_sc04426.1.g00030.1.am.mkhc, Zpz_sc04491.1.g00010.1.sm.mk, Zpz_sc04497.1.g00010.1.sm.mkhc, Zpz_sc04521.1.g00010.1.am.mk, Zpz_sc04530.1.g00020.1.sm.mkhc, Zpz_sc04541.1.g00010.1.am.mk, Zpz_sc04553.1.g00060.1.sm.mkhc, Zpz_sc04566.1.g00030.1.sm.mkhc,
Zpz_sc04567.1.g00050.1.sm.mk, Zpz_sc04567.1.g00060.1.am.mk, Zpz_sc04592.1.g00020.1.sm.mkhc, Zpz_sc04601.1.g00010.1.sm.mkhc, Zpz_sc04654.1.g00010.1.sm.mk, Zpz_sc04668.1.g00030.1.sm.mkhc, Zpz_sc04691.1.g00010.1.sm.mkhc, Zpz_sc04707.1.g00050.1.am.mk, Zpz_sc04749.1.g00030.1.sm.mkhc, Zpz_sc04755.1.g00040.1.sm.mkhc, Zpz_sc04772.1.g00030.1.am.mk, Zpz_sc04823.1.g00030.1.am.mk, Zpz_sc04828.1.g00020.1.am.mk, Zpz_sc04830.1.g00010.1.sm.mkhc, Zpz_sc04860.1.g00020.1.sm.mkhc, Zpz_sc04861.1.g00010.1.am.mkhc, Zpz_sc04905.1.g00050.1.am.mk, Zpz_sc04909.1.g00010.1.am.mk, Zpz_sc04911.1.g00010.1.am.mk, Zpz_sc04975.1.g00010.1.am.mk, Zpz_sc04975.1.g00020.1.am.mk, Zpz_sc05000.1.g00050.1.am.mk, Zpz_sc05023.1.g00020.1.am.mk, Zpz_sc05023.1.g00030.1.sm.mkhc, Zpz_sc05037.1.g00030.1.sm.mk,
Zpz_sc05076.1.g00020.1.sm.mk, Zpz_sc05088.1.g00020.1.am.mk, Zpz_sc05112.1.g00010.1.am.mk, Zpz_sc05178.1.g00010.1.sm.mk, Zpz_sc05178.1.g00020.1.sm.mkhc, Zpz_sc05188.1.g00010.1.am.mk, Zpz_sc05237.1.g00010.1.sm.mkhc, Zpz_sc05263.1.g00020.1.am.mk
